# Glycerophospholipid metabolism - Helobdella robusta
KEGG pathway hro00564
Organism: Helobdella robusta (Eukaryotes > Animals > other Protostomes > Annelids)
Genes are placed on KEGG's reference pathway by orthology. The organism may not use every step.
Class: Metabolism > Lipid metabolism

Reactions:
- Phosphatidate => 1,2-Diacyl-sn-glycerol. Phosphatidate + H2O <=> 1,2-Diacyl-sn-glycerol + Orthophosphate (R02239, EC 3.1.3.4). Catalysed by phospholipid phosphatase: HELRODRAFT_116983, HELRODRAFT_186273, HELRODRAFT_193353, HELRODRAFT_194939.
- 1,2-Diacyl-sn-glycerol => Phosphatidate. ATP + 1,2-Diacyl-sn-glycerol <=> ADP + Phosphatidate (R02240, EC 2.7.1.107). Catalysed by diacylglycerol kinase (ATP): HELRODRAFT_106357, HELRODRAFT_128981, HELRODRAFT_81183, HELRODRAFT_83783, HELRODRAFT_95052.
- sn-Glycerol 3-phosphate <=> Glycerone phosphate. sn-Glycerol 3-phosphate + NAD+ <=> Glycerone phosphate + NADH + H+ (R00842, EC 1.1.1.8). Catalysed by glycerol-3-phosphate dehydrogenase (NAD+): HELRODRAFT_103993, HELRODRAFT_187732, HELRODRAFT_81612.
- Glycerone phosphate => Acylglycerone phosphate. Acyl-CoA + Glycerone phosphate <=> CoA + Acylglycerone phosphate (R01013, EC 2.3.1.42). Catalysed by glyceronephosphate O-acyltransferase: HELRODRAFT_71793.
- 1-Acyl-sn-glycerol 3-phosphate => Phosphatidate. Phosphatidate + CoA <=> 1-Acyl-sn-glycerol 3-phosphate + Acyl-CoA (R02241, EC 2.3.1.51). Catalysed by lysophosphatidate acyltransferase: HELRODRAFT_94757; lysophospholipid acyltransferase 1/2: HELRODRAFT_120427, HELRODRAFT_121109, HELRODRAFT_183969; lysophosphatidic acid acyltransferase / lysophosphatidylinositol acyltransferase: HELRODRAFT_66433; lysophosphatidiate acyltransferase: HELRODRAFT_75793, HELRODRAFT_77464.
- sn-Glycerol 3-phosphate <=> Glycerone phosphate. sn-Glycerol 3-phosphate + FAD <=> Glycerone phosphate + FADH2 (R00848, EC 1.1.5.3). Catalysed by glycerol-3-phosphate dehydrogenase: HELRODRAFT_161330, HELRODRAFT_161331.
- sn-Glycerol 3-phosphate => 1-Acyl-sn-glycerol 3-phosphate. sn-Glycerol 3-phosphate + Acyl-CoA <=> 1-Acyl-sn-glycerol 3-phosphate + CoA (R00851, EC 2.3.1.15). Catalysed by glycerol-3-phosphate O-acyltransferase 1/2: HELRODRAFT_93316; glycerol-3-phosphate O-acyltransferase 3/4: HELRODRAFT_186124.
- CDP-glycerol => sn-Glycerol 3-phosphate. CDP-glycerol + H2O <=> CMP + sn-Glycerol 3-phosphate (R00855, EC 3.6.1.16). Catalysed by manganese-dependent ADP-ribose/CDP-alcohol diphosphatase: HELRODRAFT_123984.
- Phosphatidylethanolamine => Ethanolamine phosphate + 1,2-Diacyl-sn-glycerol. Phosphatidylethanolamine + H2O <=> 1,2-Diacyl-sn-glycerol + Ethanolamine phosphate (R02052, EC 3.1.4.62). Catalysed by ceramide phosphoethanolamine synthase / phosphatidylethanolamine phospholipase C: HELRODRAFT_100598.
- 1-Acyl-sn-glycero-3-phosphoethanolamine => Phosphatidylethanolamine. Phosphatidylethanolamine + CoA <=> 1-Acyl-sn-glycero-3-phosphoethanolamine + Acyl-CoA (R04480, EC 2.3.1.23). Catalysed by lysophospholipid acyltransferase 1/2: HELRODRAFT_120427, HELRODRAFT_121109, HELRODRAFT_183969.
- 1-Acylglycerophosphoinositol => 1-Phosphatidyl-D-myo-inositol. Acyl-CoA + 1-Acylglycerophosphoinositol <=> CoA + 1-Phosphatidyl-D-myo-inositol (R09034, EC 2.3.1.-). Catalysed by lysophosphatidic acid acyltransferase / lysophosphatidylinositol acyltransferase: HELRODRAFT_66433.
- 1-Acyl-sn-glycero-3-phosphoserine => Phosphatidylserine. Acyl-CoA + 1-Acyl-sn-glycero-3-phosphoserine <=> CoA + Phosphatidylserine (R09035, EC 2.3.1.-). Catalysed by lysophospholipid acyltransferase 1/2: HELRODRAFT_120427, HELRODRAFT_121109, HELRODRAFT_183969.

Modules complete in this genome:
- Phosphatidylcholine (PC) biosynthesis, PE => PC (M00091)
- Phosphatidylethanolamine (PE) biosynthesis, ethanolamine => PE (M00092)
